Protein homeostasis > ubiquitin-proteasome system > ubiquitin-fold protein conjugation > Cullin-based ubiquitylation complexes > CUL3-BTB E3 ubiquitin ligase complexes
Lotus japonicus, MapMan bin assignment (PLAZA 5.0)

Identifier: 19.2.2.8.2
Parent bin: Protein homeostasis > ubiquitin-proteasome system > ubiquitin-fold protein conjugation > Cullin-based ubiquitylation complexes
Child terms with annotated genes: Protein homeostasis > ubiquitin-proteasome system > ubiquitin-fold protein conjugation > Cullin-based ubiquitylation complexes > CUL3-BTB E3 ubiquitin ligase complexes > scaffold component CUL3 (2); Protein homeostasis > ubiquitin-proteasome system > ubiquitin-fold protein conjugation > Cullin-based ubiquitylation complexes > CUL3-BTB E3 ubiquitin ligase complexes > BTB/POZ substrate adaptor activities (38)

Protein homeostasis > ubiquitin-proteasome system > ubiquitin-fold protein conjugation > Cullin-based ubiquitylation complexes > CUL3-BTB E3 ubiquitin ligase complexes > scaffold component CUL3 (2):
Lj2g0005561, Lj2g0020555

Protein homeostasis > ubiquitin-proteasome system > ubiquitin-fold protein conjugation > Cullin-based ubiquitylation complexes > CUL3-BTB E3 ubiquitin ligase complexes > BTB/POZ substrate adaptor activities (38):
- Lj1g0002843
- Lj1g0002849
- Lj1g0003079
- Lj1g0007647
- Lj1g0011818
- Lj1g0012097
- Lj1g0015529
- Lj1g0017464
- Lj2g0001521
- Lj2g0010926
- Lj2g0017522
- Lj2g0023657
- Lj3g0000738
- Lj3g0002237
- Lj3g0010844
- Lj3g0011863
- Lj3g0012829
- Lj3g0017380
- Lj3g0019442
- Lj3g0025370
- Lj3g0025863
- Lj3g0026077
- Lj3g0026639
- Lj4g0011309
- Lj4g0014549
- Lj4g0022563
- Lj4g0025790
- Lj5g0001400
- Lj5g0001597
- Lj5g0012158
- Lj5g0025703
- Lj6g0005625
- Lj6g0006353
- Lj6g0012200
- Lj6g0014265
- LjContig00081g0014690
- LjContig00095g0007864
- LjContig00564g0021617
